Organism: Sebaldella termitidis ATCC 33386, genome GCF_000024405.1 (Fusobacteriota); 23 of 26 orthologous groups of one pathway present.

- AlaS, Alanyl-tRNA synthetase (COG0013; EC 6.1.1.7): STERM_RS13465 (WP_012862179.1, 870 aa)
  tRNA(Ala) + L-alanine + ATP = L-alanyl-tRNA(Ala) + AMP + diphosphate
- AsnS, Aspartyl/asparaginyl-tRNA synthetase (COG0017; EC 6.1.1.22): STERM_RS12215 (WP_012861930.1, 462 aa)
  tRNA(Asn) + L-asparagine + ATP = L-asparaginyl-tRNA(Asn) + AMP + diphosphate + H(+)
- ArgS, Arginyl-tRNA synthetase (COG0018; EC 6.1.1.19): STERM_RS17995 (WP_012863059.1, 571 aa)
  tRNA(Arg) + L-arginine + ATP = L-arginyl-tRNA(Arg) + AMP + diphosphate
- AspS, Aspartyl-tRNA synthetase (COG0173; EC 6.1.1.12): STERM_RS05615 (WP_012860601.1, 597 aa)
  tRNA(Asp) + L-aspartate + ATP = L-aspartyl-tRNA(Asp) + AMP + diphosphate
- CysS, Cysteinyl-tRNA synthetase (COG0215; EC 6.1.1.16): STERM_RS18065 (WP_012863069.1, 465 aa)
  tRNA(Cys) + L-cysteine + ATP = L-cysteinyl-tRNA(Cys) + AMP + diphosphate
- GatA, Asp-tRNAAsn/Glu-tRNAGln amidotransferase A subunit or related amidase (COG0154; EC 6.3.5.7): STERM_RS01785 (WP_012859841.1, 346 aa), STERM_RS05780 (WP_012860634.1, 479 aa)
  L-glutamyl-tRNA(Gln) + L-glutamine + ATP + H2O = L-glutaminyl-tRNA(Gln) + L-glutamate + ADP + phosphate + H(+)
- GatB, Asp-tRNAAsn/Glu-tRNAGln amidotransferase B subunit (COG0064): STERM_RS05785 (WP_012860635.1, 478 aa)
- GatC, Asp-tRNAAsn/Glu-tRNAGln amidotransferase C subunit (COG0721): STERM_RS05775 (WP_012860633.1, 95 aa)
- GlyS, Glycyl-tRNA synthetase beta subunit (COG0751; EC 6.1.1.14): STERM_RS19525 (WP_012863343.1, 680 aa)
  tRNA(Gly) + glycine + ATP = glycyl-tRNA(Gly) + AMP + diphosphate
- GlyQ, Glycyl-tRNA synthetase alpha subunit (COG0752; EC 6.1.1.14): STERM_RS19530 (WP_012863344.1, 289 aa)
  tRNA(Gly) + glycine + ATP = glycyl-tRNA(Gly) + AMP + diphosphate
- HisS, Histidyl-tRNA synthetase (COG0124; EC 6.1.1.21): STERM_RS05610 (WP_012860600.1, 414 aa)
  tRNA(His) + L-histidine + ATP = L-histidyl-tRNA(His) + AMP + diphosphate + H(+)
- IleS, Isoleucyl-tRNA synthetase (COG0060; EC 6.1.1.5): STERM_RS19540 (WP_012863346.1, 926 aa)
  tRNA(Ile) + L-isoleucine + ATP = L-isoleucyl-tRNA(Ile) + AMP + diphosphate
- LeuS, Leucyl-tRNA synthetase (COG0495; EC 6.1.1.4): STERM_RS03615 (WP_012860204.1, 865 aa)
  tRNA(Leu) + L-leucine + ATP = L-leucyl-tRNA(Leu) + AMP + diphosphate
- LysU, Lysyl-tRNA synthetase (class II) (COG1190; EC 6.1.1.6): STERM_RS00095 (WP_012859507.1, 494 aa)
  tRNA(Lys) + L-lysine + ATP = L-lysyl-tRNA(Lys) + AMP + diphosphate
- MetG, Methionyl-tRNA synthetase (COG0143; EC 6.1.1.10): STERM_RS07970 (WP_012861076.1, 638 aa)
  tRNA(Met) + L-methionine + ATP = L-methionyl-tRNA(Met) + AMP + diphosphate
- PheS, Phenylalanyl-tRNA synthetase alpha subunit (COG0016; EC 6.1.1.20): STERM_RS20335 (WP_012863504.1, 339 aa)
  tRNA(Phe) + L-phenylalanine + ATP = L-phenylalanyl-tRNA(Phe) + AMP + diphosphate + H(+)
- PheT, Phenylalanyl-tRNA synthetase beta subunit (COG0072; EC 6.1.1.20): STERM_RS20330 (WP_012863503.1, 799 aa)
  tRNA(Phe) + L-phenylalanine + ATP = L-phenylalanyl-tRNA(Phe) + AMP + diphosphate + H(+)
- ProS, Prolyl-tRNA synthetase (COG0442; EC 6.1.1.15): STERM_RS03340 (WP_012860148.1, 571 aa)
  tRNA(Pro) + L-proline + ATP = L-prolyl-tRNA(Pro) + AMP + diphosphate
- SerS, Seryl-tRNA synthetase (COG0172; EC 6.1.1.11): STERM_RS09990 (WP_012861480.1, 423 aa)
  (1) tRNA(Ser) + L-serine + ATP = L-seryl-tRNA(Ser) + AMP + diphosphate + H(+). (2) tRNA(Sec) + L-serine + ATP = L-seryl-tRNA(Sec) + AMP + diphosphate + H(+)
- TrpS, Tryptophanyl-tRNA synthetase (COG0180; EC 6.1.1.2): STERM_RS15155 (WP_041310916.1, 325 aa)
  tRNA(Trp) + L-tryptophan + ATP = L-tryptophyl-tRNA(Trp) + AMP + diphosphate + H(+)
- TyrS, Tyrosyl-tRNA synthetase (COG0162; EC 6.1.1.1): STERM_RS18950 (WP_012863236.1, 404 aa)
  tRNA(Tyr) + L-tyrosine + ATP = L-tyrosyl-tRNA(Tyr) + AMP + diphosphate + H(+)
- ThrS, Threonyl-tRNA synthetase (COG0441; EC 6.1.1.3): STERM_RS02985 (WP_012860077.1, 634 aa)
  tRNA(Thr) + L-threonine + ATP = L-threonyl-tRNA(Thr) + AMP + diphosphate + H(+)
- ValS, Valyl-tRNA synthetase (COG0525; EC 6.1.1.9): STERM_RS08005 (WP_012861083.1, 883 aa)
  tRNA(Val) + L-valine + ATP = L-valyl-tRNA(Val) + AMP + diphosphate
Not found in this genome: GRS1 (COG0423), LysS (COG1384), SepRS (COG2024)

Pathway or system: Aminoacyl-tRNA synthetases.
